Aminoacyl-tRNA biosynthesis - Arcanobacterium haemolyticum
KEGG pathway ahe00970
Organism: Arcanobacterium haemolyticum (Prokaryotes > Bacteria > Actinomycetota > Arcanobacterium)
Projected from a reference pathway through KEGG orthologs, so not all of it need apply to this organism.
Class: Genetic Information Processing > Translation

[Reactions]
  L-Asparaginyl-tRNA(Asn) => L-Aspartyl-tRNA(Asn). L-Asparaginyl-tRNA(Asn) + L-Glutamate + Orthophosphate + ADP <=> L-Aspartyl-tRNA(Asn) + L-Glutamine + ATP + H2O (R04212, EC 6.3.5.6). Catalysed by aspartyl-tRNA(Asn)/glutamyl-tRNA(Gln) amidotransferase subunit A: Arch_0420; aspartyl-tRNA(Asn)/glutamyl-tRNA(Gln) amidotransferase subunit B: Arch_0421; aspartyl-tRNA(Asn)/glutamyl-tRNA(Gln) amidotransferase subunit C: Arch_0419.
  Glutaminyl-tRNA => L-Glutamyl-tRNA(Gln). Glutaminyl-tRNA + L-Glutamate + Orthophosphate + ADP <=> L-Glutamyl-tRNA(Gln) + L-Glutamine + ATP + H2O (R03905, EC 6.3.5.7). Catalysed by aspartyl-tRNA(Asn)/glutamyl-tRNA(Gln) amidotransferase subunit A: Arch_0420; aspartyl-tRNA(Asn)/glutamyl-tRNA(Gln) amidotransferase subunit B: Arch_0421; aspartyl-tRNA(Asn)/glutamyl-tRNA(Gln) amidotransferase subunit C: Arch_0419.
  L-Glutamate => L-Glutamyl-tRNA(Glu). tRNA(Glu) + L-Glutamate + ATP <=> L-Glutamyl-tRNA(Glu) + Diphosphate + AMP (R05578, EC 6.1.1.17). Catalysed by glutamyl-tRNA synthetase: Arch_0178, Arch_1100.

[Other genes on the map]
  Arch_R0002: tRNA-Ala [K14218]
  Arch_R0037: tRNA-Ala [K14218]
  Arch_R0038: tRNA-Ala [K14218]
  Arch_R0009: tRNA-Arg [K14219]
  Arch_R0017: tRNA-Arg [K14219]
  Arch_R0053: tRNA-Arg [K14219]
  Arch_R0065: tRNA-Arg [K14219]
  Arch_R0022: tRNA-Asn [K14220]
  Arch_R0004: tRNA-Asp [K14221]
  Arch_R0006: tRNA-Asp [K14221]
  Arch_R0027: tRNA-Cys [K14222]
  Arch_R0041: tRNA-Gln [K14223]
  Arch_R0052: tRNA-Gln [K14223]
  Arch_R0007: tRNA-Glu [K14224]
  Arch_R0039: tRNA-Glu [K14224]
  Arch_R0040: tRNA-Glu [K14224]
  Arch_R0018: tRNA-Gly [K14225]
  Arch_R0019: tRNA-Gly [K14225]
  Arch_R0026: tRNA-Gly [K14225]
  Arch_R0029: tRNA-Gly [K14225]
  Arch_R0016: tRNA-His [K14226]
  Arch_R0001: tRNA-Ile [K14227]
  Arch_R0003: tRNA-Leu [K14228]
  Arch_R0032: tRNA-Leu [K14228]
  Arch_R0033: tRNA-Leu [K14228]
  Arch_R0042: tRNA-Leu [K14228]
  Arch_R0051: tRNA-Leu [K14228]
  Arch_R0008: tRNA-Lys [K14229]
  Arch_R0014: tRNA-Lys [K14229]
  Arch_R0015: tRNA-Lys [K14229]
  Arch_R0010: tRNA-Met [K14230]
  Arch_R0021: tRNA-Met [K14230]
  Arch_R0045: tRNA-Met [K14230]
  Arch_R0005: tRNA-Phe [K14231]
  Arch_R0020: tRNA-Pro [K14232]
  Arch_R0031: tRNA-Pro [K14232]
  Arch_R0061: tRNA-Pro [K14232]
  Arch_R0056: tRNA-Ser [K14233]
  Arch_R0062: tRNA-Ser [K14233]
  Arch_R0063: tRNA-Ser [K14233]
  Arch_R0064: tRNA-Ser [K14233]
  Arch_R0046: tRNA-Thr [K14234]
  Arch_R0054: tRNA-Thr [K14234]
  Arch_R0060: tRNA-Thr [K14234]
  Arch_R0044: tRNA-Trp [K14235]
  Arch_R0047: tRNA-Tyr [K14236]
  Arch_R0023: tRNA-Val [K14237]
  Arch_R0025: tRNA-Val [K14237]
  Arch_R0028: tRNA-Val [K14237]
  Arch_R0030: tRNA-Val [K14237]
